Steroid degradation - Echinicola strongylocentroti
KEGG pathway est00984
Organism: Echinicola strongylocentroti (Prokaryotes > Bacteria > Bacteroidota > Echinicola)
Derived from the reference map by orthology, which does not show that the pathway is active here.
Class: Metabolism > Xenobiotics biodegradation and metabolism

## Reactions
* 3-[(3aS,4S,5R,7aS)-5-Hydroxy-7a-methyl-1-oxooctahydro-1H-inden-4-yl]-3-oxopropanoyl-CoA => Acetyl-CoA + (3aS,4S,5R,7aS)-5-Hydroxy-7a-methyl-1-oxooctahydro-1H-indene-4-carboxyl-CoA. 3-[(3aS,4S,5R,7aS)-5-Hydroxy-7a-methyl-1-oxooctahydro-1H-inden-4-yl]-3-oxopropanoyl-CoA + CoA <=> (3aS,4S,5R,7aS)-5-Hydroxy-7a-methyl-1-oxooctahydro-1H-indene-4-carboxyl-CoA + Acetyl-CoA (R13479, EC 2.3.1.16). Catalysed by acetyl-CoA acyltransferase: DN752_11835.
* 9-Carboxy-6-methyl-3,7-dioxononanoyl-CoA => Acetyl-CoA + 7-Carboxy-4-methyl-5-oxoheptanoyl-CoA. 9-Carboxy-6-methyl-3,7-dioxononanoyl-CoA + CoA <=> 7-Carboxy-4-methyl-5-oxoheptanoyl-CoA + Acetyl-CoA (R13483, EC 2.3.1.16). Catalysed by acetyl-CoA acyltransferase: DN752_11835.
* 3,24-Dioxocholest-4-en-26-oyl-CoA => Propanoyl-CoA + 3-Oxochol-4-en-24-oyl-CoA. 3,24-Dioxocholest-4-en-26-oyl-CoA + CoA <=> 3-Oxochol-4-en-24-oyl-CoA + Propanoyl-CoA (R13467, EC 2.3.1.16). Catalysed by acetyl-CoA acyltransferase: DN752_11835.
* 3,22-Dioxochol-4-en-24-oyl-CoA => Acetyl-CoA + 3-Oxopregnene-20-carboxyl-CoA. 3,22-Dioxochol-4-en-24-oyl-CoA + CoA <=> 3-Oxopregnene-20-carboxyl-CoA + Acetyl-CoA (R13471, EC 2.3.1.16). Catalysed by acetyl-CoA acyltransferase: DN752_11835.

## Compounds on the reference map, across all species
Pyruvate; Acetyl-CoA; Succinyl-CoA; Propanoyl-CoA; Cholesterol; Androstenedione; Propanal; Testosterone; Cholest-4-en-3-one; 5alpha-Androstane-3,17-dione; Dehydroepiandrosterone; 3,4-Dihydroxy-9,10-secoandrosta-1,3,5(10)-triene-9,17-dione; 3-Hydroxy-5,9,17-trioxo-4,5:9,10-disecoandrosta-1(10),2-dien-4-oate; 4-Hydroxy-2-oxohexanoic acid; Epiandrosterone; 2-Hydroxy-cis-hex-2,4-dienoate; 9alpha-Hydroxyandrosta-1,4-diene-3,17-dione; 3-Hydroxy-9,10-secoandrosta-1,3,5(10)-triene-9,17-dione; Androsta-1,4-diene-3,17-dione; 3-[(3aS,4S,7aS)-7a-Methyl-1,5-dioxo-octahydro-1H-inden-4-yl]propanoate; 5-Androstene-3,17-dione; 3-[(3aS,4S,7aS)-7a-Methyl-1,5-dioxo-octahydro-1H-inden-4-yl]propanoyl-CoA; (25R)-3-Oxocholest-4-en-26-oate; (25S)-3-Oxocholest-4-en-26-oyl-CoA; Delta4-Dafachronic acid; 3-Oxochol-4-en-24-oyl-CoA; 3-[(3aS,4S,5R,7aS)-5-Hydroxy-7a-methyl-1-oxooctahydro-1H-inden-4-yl]propanoyl-CoA; (2E)-3-[(3aS,4S,5R,7aS)-5-Hydroxy-7a-methyl-1-oxooctahydro-1H-inden-4-yl]prop-2-enoyl-CoA; 3-[(3aS,4S,5R,7aS)-5-Hydroxy-7a-methyl-1-oxooctahydro-1H-inden-4-yl]-3-hydroxypropanoyl-CoA; 3-[(3aS,4S,5R,7aS)-5-Hydroxy-7a-methyl-1-oxooctahydro-1H-inden-4-yl]-3-oxopropanoyl-CoA; (3aS,4S,5R,7aS)-5-Hydroxy-7a-methyl-1-oxooctahydro-1H-indene-4-carboxyl-CoA; (7aS)-7a-Methyl-1,5-dioxo-2,3,5,6,7,7a-hexahydro-1H-indene-4-carboxyl-CoA; 3-Oxocholest-4,24-dien-26-oyl-CoA; (25R)-3-Oxocholest-4-en-26-oyl-CoA; 24-Hydroxy-3-oxocholest-4-en-26-oyl-CoA; 3,24-Dioxocholest-4-en-26-oyl-CoA; 3-Oxochol-4,22-dien-24-oyl-CoA; (22S)-Hydroxy-3-oxochol-4-en-24-oyl-CoA; 3,22-Dioxochol-4-en-24-oyl-CoA; 3-Oxopregnene-20-carboxyl-CoA; 3-Oxo-4,17-pregnadiene-20-carboxyl-CoA; 17-Hydroxy-3-oxo-4-pregnene-20-carboxyl-CoA; (3R)-2-(2-carboxyethyl)-3-methyl-6-oxocyclohex-1-ene-1-carboxyl-CoA; 9-Carboxy-6-methyl-3,7-dioxononanoyl-CoA; 7-Carboxy-4-methyl-5-oxoheptanoyl-CoA; (2E)-7-Carboxy-4-methyl-5-oxohept-2-enoyl-CoA; 7-Carboxy-3-hydroxy-4-methyl-5-oxoheptanoyl-CoA; 7-Carboxy-4-methyl-3,5-dioxoheptanoyl-CoA; 5-Carboxy-2-methyl-3-oxopentanoyl-CoA

## Related pathways
* Glycolysis / Gluconeogenesis; Citrate cycle (TCA cycle); Propanoate metabolism
